# Nucleotide metabolism > purines > catabolism > allantoate amidohydrolase (AAH)

Organism: Oryza sativa Kitaake
Source: MapMan bin assignment (PLAZA 5.0)

Genes assigned to this bin (1):
- OsKitaake06g245100

Identifier: 6.1.5.8
Parent bin: Nucleotide metabolism > purines > catabolism
